A KEGG organism pathway
Organism: Brachybacterium ginsengisoli (Prokaryotes > Bacteria > Actinomycetota > Brachybacterium)
Genes are placed on KEGG's reference pathway by orthology. The organism may not use every step.

Reactions
- 5-Oxoproline => L-Glutamate. ATP + 5-Oxoproline + 2 H2O <=> ADP + Orthophosphate + L-Glutamate (R00251, EC 3.5.2.9). Catalysed by 5-oxoprolinase (ATP-hydrolysing) subunit A: CFK41_01220.
- Glutathione => Glutathione disulfide. Hydrogen peroxide + 2 Glutathione <=> Glutathione disulfide + 2 H2O (R00274, EC 1.11.1.9). Catalysed by glutathione peroxidase: CFK41_13830, CFK41_00865.
- Glutathione => Cys-Gly + L-Glutamate. Glutathione + H2O <=> Cys-Gly + L-Glutamate (R00494, EC 3.4.19.13). Catalysed by gamma-glutamyltranspeptidase / glutathione hydrolase: CFK41_16565.
- Cys-Gly => Glycine + L-Cysteine. Cys-Gly + H2O <=> L-Cysteine + Glycine (R00899, EC 3.4.11.1, 3.4.11.2). Catalysed by leucyl aminopeptidase: CFK41_08535; aminopeptidase N: pepN (CFK41_11135).
- Glutathione + L-Amino acid => (5-L-Glutamyl)-L-amino acid + Cys-Gly. Glutathione + L-Amino acid <=> Cys-Gly + (5-L-Glutamyl)-L-amino acid (R01262, EC 2.3.2.2). Catalysed by gamma-glutamyltranspeptidase / glutathione hydrolase: CFK41_16565.
- R-S-Glutathione => R-S-Cysteinylglycine + L-Glutamate. R-S-Glutathione + H2O <=> R-S-Cysteinylglycine + L-Glutamate (R03916, EC 2.3.2.2). Catalysed by gamma-glutamyltranspeptidase / glutathione hydrolase: CFK41_16565.
- R-S-Cysteinylglycine => S-Substituted L-cysteine + Glycine. R-S-Cysteinylglycine + H2O <=> S-Substituted L-cysteine + Glycine (R04951, EC 3.4.11.1, 3.4.11.2). Catalysed by leucyl aminopeptidase: CFK41_08535; aminopeptidase N: pepN.
- NADP+ => NADPH. Isocitrate + NADP+ <=> 2-Oxoglutarate + CO2 + NADPH + H+ (R00267, EC 1.1.1.42). Catalysed by isocitrate dehydrogenase: CFK41_05585.
- NADP+ => NADPH. 6-Phospho-D-gluconate + NADP+ <=> D-Ribulose 5-phosphate + CO2 + NADPH + H+ (R01528, EC 1.1.1.44). Catalysed by 6-phosphogluconate dehydrogenase: CFK41_12915.
- NADP+ => NADPH. beta-D-Glucose 6-phosphate + NADP+ <=> D-Glucono-1,5-lactone 6-phosphate + NADPH + H+ (R02736, EC 1.1.1.363, 1.1.1.49). Catalysed by glucose-6-phosphate 1-dehydrogenase: CFK41_09200.

The pathway described above: Glutathione metabolism - Brachybacterium ginsengisoli
KEGG pathway bgg00480
Class: Metabolism > Metabolism of other amino acids
